IMP biosynthesis via de novo pathway in Kutzneria buriramensis

Class: Purine metabolism. Proteins placed by automatic annotation (unreviewed entries).

Sub-pathway: IMP from 5-formamido-1-(5-phospho-D-ribosyl)imidazole-4-carboxamide
Step 1 of 1: IMP cyclohydrolase (EC 3.5.4.10); phosphoribosylaminoimidazolecarboxamide formyltransferase (EC 2.1.2.3). Genes: purH (BCF44_101650, A0A3E0IA58)
  IMP + H2O = 5-formamido-1-(5-phospho-D-ribosyl)imidazole-4-carboxamide [RHEA:18445]
  (6R)-10-formyltetrahydrofolate + 5-amino-1-(5-phospho-beta-D-ribosyl)imidazole-4-carboxamide = 5-formamido-1-(5-phospho-D-ribosyl)imidazole-4-carboxamide + (6S)-5,6,7,8-tetrahydrofolate [RHEA:22192]

Sub-pathway: N(1)-(5-phospho-D-ribosyl)glycinamide from 5-phospho-alpha-D-ribose 1-diphosphate
Step 1 of 2: amidophosphoribosyltransferase (EC 2.4.2.14). Genes: purF (BCF44_101123, A0A3E0I8Y0)
  5-phospho-beta-D-ribosylamine + L-glutamate + diphosphate = 5-phospho-alpha-D-ribose 1-diphosphate + L-glutamine + H2O [RHEA:14905]
Step 2 of 2: phosphoribosylamine--glycine ligase (EC 6.3.4.13). Genes: purD (BCF44_10182, A0A3E0I953)
  5-phospho-beta-D-ribosylamine + glycine + ATP = N(1)-(5-phospho-beta-D-ribosyl)glycinamide + ADP + phosphate + H(+) [RHEA:17453]

Sub-pathway: N(2)-formyl-N(1)-(5-phospho-D-ribosyl)glycinamide from N(1)-(5-phospho-D-ribosyl)glycinamide (10-formyl THF route)
Step 1 of 1: phosphoribosylglycinamide formyltransferase 1 (EC 2.1.2.2). Genes: purN (BCF44_13420, A0A3E0GUR4), purN (BCF44_101649, A0A3E0IA62)
  N(1)-(5-phospho-beta-D-ribosyl)glycinamide + (6R)-10-formyltetrahydrofolate = N(2)-formyl-N(1)-(5-phospho-beta-D-ribosyl)glycinamide + (6S)-5,6,7,8-tetrahydrofolate + H(+) [RHEA:15053]

Sub-pathway: 5-amino-1-(5-phospho-D-ribosyl)imidazole from N(2)-formyl-N(1)-(5-phospho-D-ribosyl)glycinamide
Step 1 of 2: phosphoribosylformylglycinamidine synthase (EC 6.3.5.3). Genes: purS (BCF44_101103, A0A3E0I8W1), purL (BCF44_101105, A0A3E0I8Y6)
  N(2)-formyl-N(1)-(5-phospho-beta-D-ribosyl)glycinamide + L-glutamine + ATP + H2O = 2-formamido-N(1)-(5-O-phospho-beta-D-ribosyl)acetamidine + L-glutamate + ADP + phosphate + H(+) [RHEA:17129]
Step 1 of 2: phosphoribosylformylglycinamidine synthase (EC 6.3.5.3); glutaminase (EC 3.5.1.2). Genes: purQ (BCF44_101104, A0A3E0I8I4)
  N(2)-formyl-N(1)-(5-phospho-beta-D-ribosyl)glycinamide + L-glutamine + ATP + H2O = 2-formamido-N(1)-(5-O-phospho-beta-D-ribosyl)acetamidine + L-glutamate + ADP + phosphate + H(+) [RHEA:17129]
  L-glutamine + H2O = L-glutamate + NH4(+) [RHEA:15889]
Step 2 of 2: phosphoribosylformylglycinamidine cyclo-ligase (EC 6.3.3.1). Genes: purM (BCF44_101124, A0A3E0I8K6)
  2-formamido-N(1)-(5-O-phospho-beta-D-ribosyl)acetamidine + ATP = 5-amino-1-(5-phospho-beta-D-ribosyl)imidazole + ADP + phosphate + H(+) [RHEA:23032]

Sub-pathway: 5-amino-1-(5-phospho-D-ribosyl)imidazole-4-carboxylate from 5-amino-1-(5-phospho-D-ribosyl)imidazole (N5-CAIR route)
Step 1 of 2: 5-(carboxyamino)imidazole ribonucleotide synthase (EC 6.3.4.18). Genes: purK (BCF44_101801, A0A3E0IC79)
  5-amino-1-(5-phospho-beta-D-ribosyl)imidazole + hydrogencarbonate + ATP = 5-carboxyamino-1-(5-phospho-D-ribosyl)imidazole + ADP + phosphate + 2 H(+) [RHEA:19317]
Step 2 of 2: 5-(carboxyamino)imidazole ribonucleotide mutase (EC 5.4.99.18). Genes: purE (BCF44_101802, A0A3E0IB48)
  5-carboxyamino-1-(5-phospho-D-ribosyl)imidazole + H(+) = 5-amino-1-(5-phospho-D-ribosyl)imidazole-4-carboxylate [RHEA:13193]

Sub-pathway: 5-amino-1-(5-phospho-D-ribosyl)imidazole-4-carboxamide from 5-amino-1-(5-phospho-D-ribosyl)imidazole-4-carboxylate
Step 1 of 2: phosphoribosylaminoimidazolesuccinocarboxamide synthase (EC 6.3.2.6). Genes: purC (BCF44_13855, A0A3E0G7N2), purC (BCF44_10199, A0A3E0I8L2)
  5-amino-1-(5-phospho-D-ribosyl)imidazole-4-carboxylate + L-aspartate + ATP = (2S)-2-[5-amino-1-(5-phospho-beta-D-ribosyl)imidazole-4-carboxamido]succinate + ADP + phosphate + 2 H(+) [RHEA:22628]
Step 2 of 2: adenylosuccinate lyase (EC 4.3.2.2). Genes: BCF44_10196 (A0A3E0I8T6)
  (2S)-2-[5-amino-1-(5-phospho-beta-D-ribosyl)imidazole-4-carboxamido]succinate = 5-amino-1-(5-phospho-beta-D-ribosyl)imidazole-4-carboxamide + fumarate [RHEA:23920]
  N(6)-(1,2-dicarboxyethyl)-AMP = fumarate + AMP [RHEA:16853]

Sub-pathway: formate from 10-formyl-5,6,7,8-tetrahydrofolate
Step 1 of 1: formyltetrahydrofolate deformylase (EC 3.5.1.10). Genes: purU (BCF44_101321, A0A3E0I9L7)
  (6R)-10-formyltetrahydrofolate + H2O = (6S)-5,6,7,8-tetrahydrofolate + formate + H(+) [RHEA:19833]

Not placed at a step:
Other members. Genes: BCF44_109124 (A0A3E0HE82)
